alpha-Linolenic acid metabolism - Actinobacillus lignieresii
KEGG pathway alig00592
Organism: Actinobacillus lignieresii (Prokaryotes > Bacteria > other Gammaproteobacteria > Actinobacillus)
The steps and any description are KEGG's general ones. This genome's genes are matched to them by orthology.
Class: Metabolism > Lipid metabolism

[Reactions]
* 3-Oxo-OPC8-CoA => OPC6-CoA. OPC6-CoA + Acetyl-CoA <=> CoA + 3-Oxo-OPC8-CoA (R07891, EC 2.3.1.16). Catalysed by acetyl-CoA acyltransferase: fadI (NCTC10568_00409).
* 3-Oxo-OPC6-CoA => OPC4-CoA. OPC4-CoA + Acetyl-CoA <=> CoA + 3-Oxo-OPC6-CoA (R07895, EC 2.3.1.16). Catalysed by acetyl-CoA acyltransferase: fadI.
* 3-Oxo-OPC4-CoA => (+)-7-Isojasmonic acid CoA. (+)-7-Isojasmonic acid CoA + Acetyl-CoA <=> CoA + 3-Oxo-OPC4-CoA (R07899, EC 2.3.1.16). Catalysed by acetyl-CoA acyltransferase: fadI.
